A KEGG organism pathway
Organism: Aeoliella fuhlenseeensis SH292
Derived from the reference map by orthology, which does not show that the pathway is active here.
Only part of this genome's gene assignments is listed here.

Reactions:
- Ubiquinone + NADH + H+ => Ubiquinol + NAD+. Ubiquinone + NADH + H+ + 4 H+ <=> Ubiquinol + NAD+ + 4 H+ (R11945, EC 7.1.1.2). Catalysed by NADH-quinone oxidoreductase subunit H: nuoH (SH292x_002964).

Other genes on the map:
- atpA (SH292x_002450): F-type H+/Na+-transporting ATPase subunit alpha [K02111; EC 7.1.2.2, 7.2.2.1]
- atpC (SH292x_002453): F-type H+-transporting ATPase subunit epsilon [K02114]

The pathway described above: Oxidative phosphorylation - Aeoliella fuhlenseeensis SH292
KEGG pathway aek00190
Class: Metabolism > Energy metabolism

Modules complete in this genome:
- F-type ATPase, prokaryotes and chloroplasts (M00157)
